# Ether lipid metabolism - Shewanella chilikensis
KEGG pathway schk00565
Organism: Shewanella chilikensis (Prokaryotes > Bacteria > other Gammaproteobacteria > Shewanella)
The steps and any description are KEGG's general ones. This genome's genes are matched to them by orthology.
Class: Metabolism > Lipid metabolism

[Reactions]
- O-1-Alk-1-enyl-2-acyl-sn-glycero-3-phosphoethanolamine => 1-(1-Alkenyl)-sn-glycero-3-phosphoethanolamine. O-1-Alk-1-enyl-2-acyl-sn-glycero-3-phosphoethanolamine + H2O <=> 1-(1-Alkenyl)-sn-glycero-3-phosphoethanolamine + Carboxylate (R07379, EC 3.1.1.4). Catalysed by phospholipase A1/A2: GII14_17235.
- 1-Radyl-2-acyl-sn-glycero-3-phosphocholine => 1-Organyl-2-lyso-sn-glycero-3-phosphocholine. 1-Radyl-2-acyl-sn-glycero-3-phosphocholine + H2O <=> 1-Organyl-2-lyso-sn-glycero-3-phosphocholine + Carboxylate (R07387, EC 3.1.1.4). Catalysed by phospholipase A1/A2: GII14_17235.
